Organism: Pelotomaculum schinkii. Proteins placed by automatic annotation (unreviewed entries).

Other members. Genes: treZ (Psch_03162, A0A4Y7RBM7)

Pathway: trehalose biosynthesis (glycan biosynthesis) in Pelotomaculum schinkii.
